DNA replication in Drepanopeziza brunnea f. sp. 'multigermtubi' MB_m1

Class: Genetic information processing. Proteins placed by automatic annotation (unreviewed entries).

Member: ribonucleoside-diphosphate reductase (EC 1.17.4.1). Genes: MBM_05003 (K1XV05)
  a 2'-deoxyribonucleoside 5'-diphosphate + [thioredoxin]-disulfide + H2O = a ribonucleoside 5'-diphosphate + [thioredoxin]-dithiol [RHEA:23252]
